Organism: Eucalyptus grandis
Source: EgrandisCyc enzyme list, placed on PMN pathways by enzyme name (computationally predicted pathway/genome database)

Steps:
1. β-D-fructofuranose 1,6-bisphosphate => hamamelose-2^1,5-bisphosphate
   no enzyme is linked to this step in the database
2. hamamelose-2^1,5-bisphosphate + 2 H2O => hamamelose + 2 phosphate
   no enzyme is linked to this step in the database
3. hamamelose => 2-carboxy-D-arabinitol
   no enzyme is linked to this step in the database
4. H2O + 2-carboxy-D-arabinitol 1-phosphate => phosphate + 2-carboxy-D-arabinitol (EC 3.1.3.63)
   enzyme: 2-carboxy-D-arabinitol-1-phosphatase, encoded by Eucgr.E03312, Eucgr.J00431

Genes (2): Eucgr.E03312, Eucgr.J00431

This is the pathway CA1P biosynthesis

Identifier: PWYQT-4433
Synonyms: 2-carboxy-D-arabinitol 1-phosphate biosynthesis
Pathway class: Sugar Derivative Biosynthesis

Summary (from the reference record of this pathway):
General Information: 2-carboxy-D-arabinitol 1-phosphate (CA1P) limits photosynthetic CO2 assimilation at low light because it is a potent, naturally occurring inhibitor of Rubisco (ribulose-1,5-bisphosphate carboxylase/oxygenase; see Calvin-Benson-Bassham cycle). Indeed, Rubisco is only active when an essential lysine residue within the large subunit is carbamylated with CO2 followed by coordination of Mg2+ to form a ternary complex at the catalytic site [PMID 11848907]. CA1P is a naturally occurring analogue of the transition-state of the carboxylase reaction. Its tight binding to the active site of carbamylated Rubisco inhibits the enzyme's catalytic activity [PMID 16593807]. CA1P is important in the diurnal regulation of photosynthesis, particularly during periods of low irradiance or darkness. On transition from dark to light, Rubisco activase promotes the release of CA1P from the catalytic site of Rubisco, and free CA1P is rendered noninhibitory by the action of a light-activated CA1P-phosphatase. CA1P has been shown to be synthesized in a variety of plant species including Arabidopsis thaliana [PMID 16668153] but its biosynthetic pathway has only been determined by radiotracer experiments [PMID 16669073, 11917127] and no enzymes of this biosynthetic process have been characterized.
